Naphthalene degradation - Lactobacillus kefiranofaciens subsp. kefiranofaciens
KEGG pathway lke00626
Organism: Lactobacillus kefiranofaciens subsp. kefiranofaciens (Prokaryotes > Bacteria > Bacilli > Lactobacillus)
Genes are placed on KEGG's reference pathway by orthology. The organism may not use every step.
Class: Metabolism > Xenobiotics biodegradation and metabolism

Reactions
* 1-Hydroxymethylnaphthalene => 1-Naphthaldehyde. 1-Hydroxymethylnaphthalene + NAD+ <=> 1-Naphthaldehyde + NADH + H+ (R06917, EC 1.1.1.1). Catalysed by acetaldehyde dehydrogenase / alcohol dehydrogenase: WANG_1197.
* (2-Naphthyl)methanol => 2-Naphthaldehyde. (2-Naphthyl)methanol + NAD+ <=> 2-Naphthaldehyde + NADH + H+ (R06927, EC 1.1.1.1). Catalysed by acetaldehyde dehydrogenase / alcohol dehydrogenase: WANG_1197.
